eugenol and isoeugenol biosynthesis

Organism: Brachypodium distachyon
Source: BrachypodiumCyc table of 20230103 (computationally predicted pathway/genome database)

Identifier: PWY-5859
Pathway class: Cinnamate Biosynthesis
Linked pathways: coniferyl alcohol -> phenylpropanoid biosynthesis
Evidence in the reference record: computational

Summary (from the reference record of this pathway):
Eugenol and isoeugenol are scent volatiles of the phenylpropene type that plants emit as attractants and in defense. The phenylpropenes have a phenyl ring with a propenyl side chain derived from coumaryl, coniferyl and sinapyl alcohol which precursors of the lignin biosynthetic pathway [PMID 17912370]. Eugenol has been in the forefront of the spice trade since ancient times, the food-preserving and analgesic properties of eugenol-rich clove has led discoveries of new nations and trade routes. The characteristic scent of basil plant is due to the volatile eugenol, produced by the enzyme eugenol synthase [PMID 17912370]. The antimicrobial properties of neutrophils are shown to be inhibited by eugenol [PMID 18215676]. Different plants emit them in combinations of varying amounts which imparts the distinctive aromas of flowers, in Clarkia the flowers emit an equal mixture of eugenol and isogenol giving them strong scents [PMID 18208524] and in Petunia the flowers emit more isoeugenol and small amounts of eugenol having odor similar to freshly cut herbs. The emission of these scent volatiles are diurnal in Petunia, the maximum being at midnight [PMID 17241449].

Reactions in order:
1. coniferyl alcohol + acetyl-CoA => coniferyl acetate + coenzyme A (EC 2.3.1.224; RXN-9244)
   enzyme: coniferyl alcohol acetyltransferase, encoded by Bradi1g49350, Bradi1g50770, Bradi1g75810, Bradi4g06540, Bradi4g06550, Bradi4g14210, Bradi5g21110, Bradi5g21130
2. coniferyl acetate + NADPH => isoeugenol + acetate + NADP+ (EC 1.1.1.319; RXN-9246)
   enzyme: Cb-isoeugenol synthase, encoded by Bradi1g05758, Bradi3g27312
3. coniferyl acetate + NADPH => eugenol + acetate + NADP+ (EC 1.1.1.318; RXN-9245)
   enzyme: eugenol synthase, encoded by Bradi4g05450, Bradi4g05455, Bradi2g08240, Bradi2g08230
   follows step 1

Genes (14): Bradi1g49350, Bradi1g50770, Bradi1g75810, Bradi4g06540, Bradi4g06550, Bradi4g14210, Bradi5g21110, Bradi5g21130, Bradi1g05758, Bradi3g27312, Bradi4g05450, Bradi4g05455, Bradi2g08240, Bradi2g08230
